bmp7b
Organism: Danio rerio

Receptors in cell-cell communication lists:
1. ACVR1_BMPR2_1: listed by CellChatDB; BMP signalling; secreted signaling; KEGG: mmu04350; PMID 26893264
2. ACVR1_BMPR2_2: listed by CellChatDB; BMP signalling; secreted signaling; KEGG: mmu04350; PMID 26893264
3. acvr1ba+acvr2aa: listed by CellChatDB; BMP signalling; secreted signaling; KEGG: mmu04350; PMID 26893264
4. acvr1ba+acvr2ab: listed by CellChatDB; BMP signalling; secreted signaling; KEGG: mmu04350; PMID 26893264
5. acvr1ba+acvr2ba: listed by CellChatDB; BMP signalling; secreted signaling; KEGG: mmu04350; PMID 26893264
6. acvr1ba+acvr2bb: listed by CellChatDB; BMP signalling; secreted signaling; KEGG: mmu04350; PMID 26893264
7. acvr1bb+acvr2aa: listed by CellChatDB; BMP signalling; secreted signaling; KEGG: mmu04350; PMID 26893264
8. acvr1bb+acvr2ab: listed by CellChatDB; BMP signalling; secreted signaling; KEGG: mmu04350; PMID 26893264
9. acvr1bb+acvr2ba: listed by CellChatDB; BMP signalling; secreted signaling; KEGG: mmu04350; PMID 26893264
10. acvr1bb+acvr2bb: listed by CellChatDB; BMP signalling; secreted signaling; KEGG: mmu04350; PMID 26893264
11. bmpr1aa+acvr2aa: listed by CellChatDB; BMP signalling; secreted signaling; KEGG: mmu04350; PMID 26893264
12. bmpr1aa+acvr2ab: listed by CellChatDB; BMP signalling; secreted signaling; KEGG: mmu04350; PMID 26893264
13. bmpr1aa+acvr2ba: listed by CellChatDB; BMP signalling; secreted signaling; KEGG: mmu04350; PMID 26893264
14. bmpr1aa+acvr2bb: listed by CellChatDB; BMP signalling; secreted signaling; KEGG: mmu04350; PMID 26893264
15. bmpr1aa+bmpr2b: listed by CellChatDB; BMP signalling; secreted signaling; KEGG: mmu04350; PMID 26893264
16. bmpr1ab+acvr2aa: listed by CellChatDB; BMP signalling; secreted signaling; KEGG: mmu04350; PMID 26893264
17. bmpr1ab+acvr2ab: listed by CellChatDB; BMP signalling; secreted signaling; KEGG: mmu04350; PMID 26893264
18. bmpr1ab+acvr2ba: listed by CellChatDB; BMP signalling; secreted signaling; KEGG: mmu04350; PMID 26893264
19. bmpr1ab+acvr2bb: listed by CellChatDB; BMP signalling; secreted signaling; KEGG: mmu04350; PMID 26893264
20. bmpr1ab+bmpr2b: listed by CellChatDB; BMP signalling; secreted signaling; KEGG: mmu04350; PMID 26893264
21. bmpr1ba+acvr2ba: listed by CellChatDB; BMP signalling; secreted signaling; KEGG: mmu04350; PMID 26893264
22. bmpr1ba+acvr2bb: listed by CellChatDB; BMP signalling; secreted signaling; KEGG: mmu04350; PMID 26893264
23. bmpr1ba+bmpr2b: listed by CellChatDB; BMP signalling; secreted signaling; KEGG: mmu04350; PMID 26893264
24. bmpr1bb+acvr2ba: listed by CellChatDB; BMP signalling; secreted signaling; KEGG: mmu04350; PMID 26893264
25. bmpr1bb+acvr2bb: listed by CellChatDB; BMP signalling; secreted signaling; KEGG: mmu04350; PMID 26893264
26. bmpr1bb+bmpr2b: listed by CellChatDB; BMP signalling; secreted signaling; KEGG: mmu04350; PMID 26893264